Organism: Punica granatum
Source: MapMan bin assignment (PLAZA 5.0)

Genes assigned to this bin (2):
- PGR031G2532
- PGR042G0412

MapMan bin: Nutrient uptake > nitrogen assimilation > systemic nitrogen signalling > CEP-receptor kinase (CEPR)
Identifier: 25.1.1.2
Parent bin: Nutrient uptake > nitrogen assimilation > systemic nitrogen signalling
